AGORA2 Clostridium saccharoperbutylacetonicum N1 4 HMT: Butanoate metabolism
Organism: Clostridium saccharoperbutylacetonicum N1 4 HMT
16 reactions and 25 genes.

1. 4-Hydroxybutanoate:NAD+ oxidoreductase, EC 1.1.1.61
   4-Hydroxybutanoate + NAD+ ⇌ H+ + NADH + Succinic semialdehyde  (cytosol)
   Genes: g.32397.CDS.3564
   MetaNetX MNXR5495

2. succinate-semialdehyde dehydrogenase (NAD), reversible, EC 1.2.1.16, 1.2.1.24
   H2O + NAD+ + Succinic semialdehyde ⇌ 2 H+ + NADH + Succinate  (cytosol)
   Genes: g.32397.CDS.3164
   MetaNetX MNXR4909

3. succinate-semialdehyde dehydrogenase (NADP), reversible, EC 1.2.1.16
   H2O + NADP+ + Succinic semialdehyde ⇌ 2 H+ + NADPH + Succinate  (cytosol)
   Genes: g.32397.CDS.3164
   MetaNetX MNXR4910

4. acyl-CoA dehydrogenase (butanoyl-CoA)
   crotonoyl-CoA(4-) + H+ + NADH → Butanoyl-CoA + NAD+  (cytosol)
   Genes: g.32397.CDS.4742 or g.32397.CDS.284 or g.32397.CDS.1678 or g.32397.CDS.2449 or g.32397.CDS.400

5. butyrate---acetoacetate CoA-transferase, EC 2.8.3.9
   Acetoacetate + Butanoyl-CoA ⇌ Acetoacetyl-CoA + Butyrate  (cytosol)
   Genes: (g.32397.CDS.2674 or g.32397.CDS.5068 or g.32397.CDS.2073) or (g.32397.CDS.5247 or g.32397.CDS.1914 or g.32397.CDS.2819)
   MetaNetX MNXR8348

6. Acetyl-CoA:acetoacetyl-CoA transferase, reversible, EC 2.8.3.8
   Acetoacetyl-CoA + Acetate ⇌ Acetoacetate + Acetyl-CoA  (cytosol)
   Genes: unknown gene and (g.32397.CDS.5013 or g.32397.CDS.1944 or g.32397.CDS.3541)
   MetaNetX MNXR340

7. Acetyl-CoA:butyrate-CoA transferase, reversible, EC 2.8.3.8
   Acetate + Butanoyl-CoA ⇌ Acetyl-CoA + Butyrate  (cytosol)
   Genes: unknown gene and (g.32397.CDS.3541 or g.32397.CDS.1944 or g.32397.CDS.5013)
   MetaNetX MNXR980

8. Butyrate kinase, reversible, EC 2.7.2.7
   ATP + Butyrate ⇌ ADP + Butanoyl phosphate  (cytosol)
   Genes: g.32397.CDS.2877 or g.32397.CDS.5183 or g.32397.CDS.8
   MetaNetX MNXR6040

9. Phosphate butyryltransferase (EC 2.3.1.19)
   Butanoyl-CoA + phosphate ⇌ Butanoyl phosphate + CoA  (cytosol)
   Genes: g.32397.CDS.2566 or g.32397.CDS.633
   MetaNetX MNXR5821

10. acetoacetyl-CoA reductase reversible
   Acetoacetyl-CoA + H+ + NADPH → (S)-3-hydroxybutanoyl-CoA(4-) + NADP+  (cytosol)
   Genes: (g.32397.CDS.2007 or g.32397.CDS.479 or g.32397.CDS.2724) or (g.32397.CDS.2724 or g.32397.CDS.479 or g.32397.CDS.2007)

11. (S)-3-Hydroxybutanoyl-coa[c] 3-epimerase, EC 5.1.2.3
   (S)-3-hydroxybutanoyl-CoA(4-) ⇌ (R)-3-hydroxybutanoyl-CoA(4-)  (cytosol)
   MetaNetX MNXR6494

12. Butanal:NAD+ oxidoreductase, EC 1.2.1.10, 1.2.1.57, 1.2.1.87
   Butanal + CoA + NAD+ ⇌ Butanoyl-CoA + H+ + NADH  (cytosol)

13. Conversion of crotonoyl-CoA to butyryl-CoA by Bcd-Etf complex
   crotonoyl-CoA(4-) + Oxidized ferredoxin + 2 H+ + 2 NADH ⇌ Butanoyl-CoA + Reduced ferredoxin + 2 NAD+  (cytosol)

14. Ferredoxin:NAD oxidoreductase, generating a proton motive force, EC 1.18.1.3
   Reduced ferredoxin [cytosol] + NAD+ [cytosol] ⇌ Oxidized ferredoxin [cytosol] + H+ [extracellular space] + NADH [cytosol]

15. R R butanediol dehydrogenase, EC 1.1.1.4
   R R 2 3 Butanediol + NAD+ ⇌ (R)-Acetoin + H+ + NADH  (cytosol)
   Genes: g.32397.CDS.2564
   MetaNetX MNXR79587

16. (S,S)-Butane-2,3-diol:NAD+ oxidoreductase, EC 1.1.1.76
   (S,S)-2,3-Butanediol + NAD+ ⇌ (S)-Acetoin + H+ + NADH  (cytosol)
   Genes: g.32397.CDS.2564
   MetaNetX MNXR7182

Genes: g.32397.CDS.3564, g.32397.CDS.5013, g.32397.CDS.1944, g.32397.CDS.3541, g.32397.CDS.4742, g.32397.CDS.284, g.32397.CDS.1678, g.32397.CDS.2449, g.32397.CDS.400, g.32397.CDS.2674, g.32397.CDS.5068, g.32397.CDS.2073, g.32397.CDS.5247, g.32397.CDS.1914, g.32397.CDS.2819, g.32397.CDS.2564, g.32397.CDS.2877, g.32397.CDS.5183, g.32397.CDS.8, g.32397.CDS.2566, g.32397.CDS.633, g.32397.CDS.2007, g.32397.CDS.479, g.32397.CDS.2724, g.32397.CDS.3164